Oxidative phosphorylation in Mycolicibacterium phlei DSM 43239 = CCUG 21000

Class: Energy metabolism. Proteins placed by automatic annotation (unreviewed entries).

Member: cytochrome-c oxidase (EC 7.1.1.9). Genes: MPHL21000_24305 (A0A5N5UQF9)
  4 Fe(II)-[cytochrome c] + O2 + 8 H(+)(in) = 4 Fe(III)-[cytochrome c] + 2 H2O + 4 H(+)(out) [RHEA:11436]
